One subsystem of 67827.25 (emmamglass/ProbioticsAndWomensHealth), a genome-scale metabolic model of Citrobacter werkmanii: 9 reactions and 4 genes.
The model file names no subsystems; reactions are grouped by the subsystem or pathway that their identifiers have in BiGG, VMH, KEGG or MetaCyc, so a group may be only a fragment of its pathway.
The model names genes by KEGG entries, such as pcay:FRD00_07775. These are probably homologs, not this organism's own genes.

1. Estrone 3-sulfate sulfohydrolase, EC 3.1.6.1, 3.1.6.2
   Estrone 3-sulfate + H2O -> Estrone + Sulfate + H+  (cytosol)
   Genes: pcay:FRD00_07775 or vir:X953_15095 or gim:F1728_19830

2. 11-Deoxycortisol delta5-delat4-isomerase, EC 1.1.1.145, 5.3.3.1
   Cortodoxone + NADH + H+ <-> 17alpha,21-Dihydroxypregnenolone + NAD  (cytosol)
   Genes: thu:AC731_018315

3. 3Beta-Hydroxyandrost-5-En-17-One:Nad+ 3-Oxidoreductase/Delta5-Delta-4 Isomerase, EC 1.1.1.145, 5.3.3.1
   DHA + NAD <-> Androstenedione + NADH + H+  (cytosol)
   Genes: thu:AC731_018315

4. Testosterone delta5-delat4-isomerase, EC 1.1.1.145, 5.3.3.1
   Testosterone + NADH + H+ <-> Androstenediol + NAD  (cytosol)
   Genes: thu:AC731_018315

5. 16alpha-Hydroxyandrost-4-ene-3,17-dione delta5-delat4-isomerase, EC 1.1.1.145, 5.3.3.1
   4-Androsten-16alpha-ol-3,17-dione + NADH + H+ <-> 16alpha-Hydroxydehydroepiandrosterone + NAD  (cytosol)
   Genes: thu:AC731_018315

6. Pregnenolone:NAD+ 3-oxidoreductase, EC 1.1.1.145, 5.3.3.1
   Pregnenolone + NAD <-> Progesterone + NADH + H+  (cytosol)
   Genes: thu:AC731_018315

7. Cortisol delta5-delat4-isomerase, EC 1.1.1.145, 5.3.3.1
   Cortisol + NADH + H+ <-> 11beta,17alpha,21-Trihydroxypregnenolone + NAD  (cytosol)
   Genes: thu:AC731_018315

8. 21-Hydroxypregnenolone:NAD+ 3-oxidoreductase, EC 1.1.1.145, 5.3.3.1
   21-Hydroxypregnenolone + NAD <-> DOC + NADH + H+  (cytosol)
   Genes: thu:AC731_018315

9. 17alpha-Hydroxypregnenolone:NAD+ 3-oxidoreductase, EC 1.1.1.145, 5.3.3.1
   17alpha-Hydroxypregnenolone + NAD <-> 17alpha-Hydroxyprogesterone + NADH + H+  (cytosol)
   Genes: thu:AC731_018315

Subsystem: Steroid hormone biosynthesis